L-phenylalanine biosynthesis in Sulfurospirillum diekertiae

Class: Amino-acid biosynthesis. Proteins placed by automatic annotation (unreviewed entries).

Sub-pathway: phenylpyruvate from prephenate
Step 1 of 1: prephenate dehydratase (EC 4.2.1.51); chorismate mutase (EC 5.4.99.5). Genes: Sdiek1_0246 (A0A1Y0HH51)
  prephenate + H(+) = 3-phenylpyruvate + CO2 + H2O [RHEA:21648]
  chorismate = prephenate [RHEA:13897]
